Tricarboxylic acid cycle in Sphingobium indicum UT26S

Class: Carbohydrate metabolism. Proteins placed by automatic annotation (unreviewed entries).

Sub-pathway: isocitrate from oxaloacetate
Step 1 of 2: citrate synthase (unknown stereospecificity) (EC 2.3.3.16); citrate (Si)-synthase (EC 2.3.3.1). Genes: gltA (SJA_C1-08950, D4YZE7)
  oxaloacetate + acetyl-CoA + H2O = citrate + CoA + H(+) [RHEA:16845]
Step 2 of 2: aconitate hydratase (EC 4.2.1.3); 2-methylisocitrate dehydratase (EC 4.2.1.99). Genes: acnA (SJA_C1-23180, D4Z3H0)
  citrate = D-threo-isocitrate [RHEA:10336]
  (2S,3R)-3-hydroxybutane-1,2,3-tricarboxylate = 2-methyl-cis-aconitate + H2O [RHEA:17941]

Sub-pathway: succinate from succinyl-CoA (ligase route)
Step 1 of 1: succinate--CoA ligase (ADP-forming) (EC 6.2.1.5); succinate--CoA ligase (GDP-forming) (EC 6.2.1.4). Genes: sucD (SJA_C1-24330, D4Z3T5)
  succinate + ATP + CoA = succinyl-CoA + ADP + phosphate [RHEA:17661]
  GTP + succinate + CoA = succinyl-CoA + GDP + phosphate [RHEA:22120]
Step 1 of 1: succinate--CoA ligase (ADP-forming) (EC 6.2.1.5); succinate--CoA ligase (GDP-forming) (EC 6.2.1.4); malate--CoA ligase (EC 6.2.1.9). Genes: sucC (SJA_C1-11590, D4Z061)
  succinate + ATP + CoA = succinyl-CoA + ADP + phosphate [RHEA:17661]
  GTP + succinate + CoA = succinyl-CoA + GDP + phosphate [RHEA:22120]
  (S)-malate + ATP + CoA = (S)-malyl-CoA + ADP + phosphate [RHEA:26193]

Sub-pathway: fumarate from succinate (eukaryal route)
Step 1 of 1: succinate dehydrogenase (EC 1.3.5.1). Genes: sdhA (SJA_C1-10730, D4YZX5), sdhB (SJA_C1-24370, D4Z3T9)
  a quinone + succinate = fumarate + a quinol [RHEA:40523]

Sub-pathway: (S)-malate from fumarate
Step 1 of 1: fumarate hydratase (EC 4.2.1.2). Genes: fumC (SJA_C1-15580, D4Z1B0)
  (S)-malate = fumarate + H2O [RHEA:12460]

Not placed at a step:
Other members. Genes: sdhD (SJA_C1-10720, D4YZX4)
